Fatty acid activation in Coleofasciculus chthonoplastes PCC 7420
Subsystem of EMBL GEMs Coleofasciculus chthonoplastes PCC 7420, a genome-scale metabolic model of Coleofasciculus chthonoplastes PCC 7420. It holds 5 reactions and 5 genes.
The model file names no subsystems; reactions are grouped by the subsystem or pathway that their identifiers have in BiGG, VMH, KEGG or MetaCyc, so a group may be only a fragment of its pathway.

reaction | equation | compartment | EC | gene rule | PMID
Fatty acid  CoA ligase  hexadecanoate | ATP + Coenzyme A + Hexadecanoate (n-C16:0) → AMP + Palmitoyl-CoA (n-C16:0CoA) + Diphosphate | cytosol | 6.2.1.3 | WP_006099512.1 or WP_006104100.1 or WP_006105989.1 or WP_006106040.1 or WP_044204397.1 | -
Fatty acid  CoA ligase  hexadecenoate | ATP + Coenzyme A + Hexadecenoate (n-C16:1) → AMP + Hexadecenoyl-CoA (n-C16:1CoA) + Diphosphate | cytosol | - | WP_006104100.1 or WP_006106040.1 or WP_044204397.1 | -
Fatty acid  CoA ligase  octadecanoate | ATP + Coenzyme A + Octadecanoate (n-C18:0) → AMP + Diphosphate + Stearoyl-CoA (n-C18:0CoA) | cytosol | 6.2.1.3 | WP_006104100.1 or WP_044204397.1 | -
Fatty acid  CoA ligase  octadecenoate | ATP + Coenzyme A + Octadecenoate (n-C18:1) → AMP + Octadecenoyl-CoA (n-C18:1CoA) + Diphosphate | cytosol | - | WP_006104100.1 or WP_006106040.1 or WP_044204397.1 | -
Fatty-acid--CoA ligase (octanoate) | ATP + Coenzyme A + Octanoate (n-C8:0) → AMP + Octanoyl-CoA (n-C8:0CoA) + Diphosphate | cytosol | 6.2.1.3 | WP_006104100.1 or WP_044204397.1 | -

Genes: WP_006099512.1, WP_006104100.1, WP_006105989.1, WP_006106040.1, WP_044204397.1